A KEGG organism pathway
Organism: Gluconobacter japonicus (Prokaryotes > Bacteria > Alphaproteobacteria > Gluconobacter)
Genes are placed on KEGG's reference pathway by orthology. The organism may not use every step.
Only part of this genome's gene assignments is listed here.

Reaction sequence 1 (genes listed for only part of it)
Step 1: L-Methionine => S-Adenosyl-L-methionine. Orthophosphate + Diphosphate + S-Adenosyl-L-methionine <=> ATP + L-Methionine + H2O (R00177, EC 2.5.1.6). Catalysed by S-adenosylmethionine synthetase: metK (ACQW08_13445).
Step 2: S-Adenosyl-L-methionine => S-Adenosyl-L-homocysteine. Reaction R04858.
Step 3: S-Adenosyl-L-homocysteine => L-Homocysteine. S-Adenosyl-L-homocysteine + H2O <=> Adenosine + L-Homocysteine (R00192, EC 3.13.2.1). Catalysed by adenosylhomocysteinase: ahcY (ACQW08_12430).
Step 4: L-Serine + L-Homocysteine => L-Cystathionine. Reaction R01290.

Further reactions
* 5,10-Methylenetetrahydrofolate <=> 5,10-Methenyltetrahydrofolate. 5,10-Methylenetetrahydrofolate + NADP+ <=> 5,10-Methenyltetrahydrofolate + NADPH (R01220, EC 1.5.1.5). Catalysed by methylenetetrahydrofolate dehydrogenase (NADP+) / methenyltetrahydrofolate cyclohydrolase: folD (ACQW08_13860).
* 5,10-Methenyltetrahydrofolate <=> 10-Formyltetrahydrofolate. 5,10-Methenyltetrahydrofolate + H2O <=> 10-Formyltetrahydrofolate + H+ (R01655, EC 3.5.4.9). Catalysed by methylenetetrahydrofolate dehydrogenase (NADP+) / methenyltetrahydrofolate cyclohydrolase: folD.
* Tetrahydrofolate <=> 5,10-Methylenetetrahydrofolate. [Protein]-S8-aminomethyldihydrolipoyllysine + Tetrahydrofolate <=> Dihydrolipoylprotein + 5,10-Methylenetetrahydrofolate + Ammonia (R04125, EC 2.1.2.10). Catalysed by glycine cleavage system T protein (aminomethyltransferase): gcvT (ACQW08_12325).
* 5,10-Methylenetetrahydrofolate <=> Tetrahydrofolate. 5,10-Methylenetetrahydrofolate + dUMP + NADPH + H+ <=> Tetrahydrofolate + dTMP + NADP+ (R06613, EC 2.1.1.148). Catalysed by thymidylate synthase (FAD): thyX (ACQW08_00700).
* 5,10-Methenyltetrahydrofolate => Folinic acid. Folinic acid <=> 5,10-Methenyltetrahydrofolate + H2O (R02300, EC 2.1.2.10). Catalysed by glycine cleavage system T protein (aminomethyltransferase): gcvT.
* 10-Formyltetrahydrofolate => Tetrahydrofolate. 10-Formyltetrahydrofolate + H2O <=> Formate + Tetrahydrofolate (R00944, EC 3.5.1.10). Catalysed by formyltetrahydrofolate deformylase: purU (ACQW08_05465).
* 10-Formyltetrahydrofolate <=> Tetrahydrofolate. 10-Formyltetrahydrofolate + 1-(5'-Phosphoribosyl)-5-amino-4-imidazolecarboxamide <=> Tetrahydrofolate + 1-(5'-Phosphoribosyl)-5-formamido-4-imidazolecarboxamide (R04560, EC 2.1.2.3). Catalysed by phosphoribosylaminoimidazolecarboxamide formyltransferase / IMP cyclohydrolase: purH (ACQW08_01570).

Other genes on the map
* lpdA (ACQW08_05030): dihydrolipoyl dehydrogenase [K00382; EC 1.8.1.4]

Name of this pathway: One carbon pool by folate - Gluconobacter japonicus
KEGG pathway gjo00670
Class: Metabolism > Metabolism of cofactors and vitamins
